Biotin biosynthesis in Pedobacter rhizosphaerae

Class: Cofactor biosynthesis. Proteins placed by automatic annotation (unreviewed entries).

Sub-pathway: 7,8-diaminononanoate from 8-amino-7-oxononanoate (SAM route)
Step 1 of 1: adenosylmethionine--8-amino-7-oxononanoate transaminase (EC 2.6.1.62). Genes: bioA (SAMN04488023_10524, A0A1H9LYY0)
  (8S)-8-amino-7-oxononanoate + S-adenosyl-L-methionine = S-adenosyl-4-methylsulfanyl-2-oxobutanoate + (7R,8S)-7,8-diammoniononanoate [RHEA:16861]

Sub-pathway: biotin from 7,8-diaminononanoate
Step 1 of 2: dethiobiotin synthase (EC 6.3.3.3). Genes: bioD (SAMN04488023_105178, A0A1H9MA13)
  (7R,8S)-7,8-diammoniononanoate + CO2 + ATP = (4R,5S)-dethiobiotin + ADP + phosphate + 3 H(+) [RHEA:15805]
  (7R,8S)-8-amino-7-(carboxyamino)nonanoate + ATP = (4R,5S)-dethiobiotin + ADP + phosphate + H(+) [RHEA:63684]
Step 2 of 2: biotin synthase (EC 2.8.1.6). Genes: bioB (SAMN04488023_11612, A0A1H9RXR0)
  (4R,5S)-dethiobiotin + (sulfur carrier)-SH + 2 reduced [2Fe-2S]-[ferredoxin] + 2 S-adenosyl-L-methionine = (sulfur carrier)-H + biotin + 2 5'-deoxyadenosine + 2 L-methionine + 2 oxidized [2Fe-2S]-[ferredoxin] [RHEA:22060]
